Organism: Zea mays
Source: MapMan bin assignment (MapMan store resource 537)

Genes assigned to this bin (1):
- LOC100284384 (50S ribosomal protein L17-like)

MapMan bin: Protein biosynthesis > organelle machinery > mitochondrial ribosome biogenesis > large ribosomal subunit proteome > component uL17m
Identifier: 17.6.1.2.15
Parent bin: Protein biosynthesis > organelle machinery > mitochondrial ribosome biogenesis > large ribosomal subunit proteome
